Path2Models BMID000000141184: Aminobenzoate degradation
Organism: Hyphomicrobium sp. (strain MC1)
7 reactions and 11 genes.
The model assigns no subsystems; reactions are grouped by the KEGG pathway of their KEGG reaction, so a group may be only a fragment of its pathway. Arrows are two-way because the pipeline did not curate directions.

1. (S)-3-Hydroxybutanoyl-CoA hydro-lyase, EC 4.2.1.-, 4.2.1.116, 4.2.1.17, 4.2.1.55
   H2O + crotonoyl-CoA(4-) <-> (S)-3-hydroxybutanoyl-CoA(4-)  (intracellular)
   Genes: HYPMC_2196 or HYPMC_3353 or MetaCyc_GJ7O_163_MONOMER or MetaCyc_GJ7O_2113_MONOMER or MetaCyc_GJ7O_2788_MONOMER or MetaCyc_GJ7O_3366_MONOMER

2. 4-Nitrophenyl phosphate phosphohydrolase, EC 3.1.3.1, 3.1.3.2, 3.1.3.41
   H2O + 4-nitrophenyl phosphate <-> H(+) + 4-nitrophenolate + phosphate  (intracellular)
   Genes: HYPMC_0078

3. Acylamide aminohydrolase, EC 3.5.1.13, 3.5.1.4, 3.5.5.1
   H2O + benzamide <-> NH4(+) + benzoate  (intracellular)
   Genes: HYPMC_3571

4. vanillin:NAD oxidoreductase, EC 1.2.1.67
   H2O + vanillin + NAD(+) <-> 2 H(+) + NADH(2-) + vanillate  (intracellular)
   Genes: MetaCyc_GJ7O_3548_MONOMER

5. vanillate:oxygen oxidoreductase (demethylating), EC 1.14.13.82
   H2O + 3,4-dihydroxybenzoate + formaldehyde + NAD(+) <-> H(+) + NADH(2-) + dioxygen + vanillate  (intracellular)
   Genes: HYPMC_3444 or MetaCyc_GJ7O_3454_MONOMER

6. R07668, EC 2.1.1.-
   H(+) + cob(I)alamin + vanillate <-> 3,4-dihydroxybenzoate + Methylcobalamin  (intracellular)
   Genes: HYPMC_3444

7. RXN-2.c, EC 2.1.1.-
   3,4-dihydroxybenzoate + 5-methyltetrahydrofolate(2-) <-> (6S)-5,6,7,8-tetrahydrofolate + vanillate  (intracellular)
   Genes: HYPMC_3444 or MetaCyc_GJ7O_3454_MONOMER